Ligand: CFH
Organism: Sus scrofa

Receptors in cell-cell communication lists:
- ITGAM: listed by ConnectomeDB2025; inferred from the human pair; PMID 9558116
- ITGB2 (Integrin beta-2): listed by ConnectomeDB2025; inferred from the human pair; PMID 9558116
- SELL: listed by ConnectomeDB2025; inferred from the human pair; PMID 10377245